Pentose phosphate pathway - Borrelia turicatae
KEGG pathway btu00030
Organism: Borrelia turicatae (Prokaryotes > Bacteria > Spirochaetota > Borrelia)
Genes are placed on KEGG's reference pathway by orthology. The organism may not use every step.
Class: Metabolism > Carbohydrate metabolism

Pentose phosphate pathway, oxidative phase, glucose-6P => ribulose-5P (module M00006, complete in this genome):
(1) beta-D-Glucose 6-phosphate => D-Glucono-1,5-lactone 6-phosphate. beta-D-Glucose 6-phosphate + NADP+ <=> D-Glucono-1,5-lactone 6-phosphate + NADPH + H+ (R02736, EC 1.1.1.363, 1.1.1.49). Catalysed by glucose-6-phosphate 1-dehydrogenase: BT0636. Alternatively: beta-D-Glucose 6-phosphate + NAD+ <=> D-Glucono-1,5-lactone 6-phosphate + NADH + H+ (R10907, EC 1.1.1.363). Catalysed by glucose-6-phosphate 1-dehydrogenase: BT0636.
(2) D-Glucono-1,5-lactone 6-phosphate => 6-Phospho-D-gluconate. D-Glucono-1,5-lactone 6-phosphate + H2O <=> 6-Phospho-D-gluconate (R02035, EC 3.1.1.31). Catalysed by 6-phosphogluconolactonase: BT0222.
(3) 6-Phospho-D-gluconate => D-Ribulose 5-phosphate. 6-Phospho-D-gluconate + NADP+ <=> D-Ribulose 5-phosphate + CO2 + NADPH + H+ (R01528, EC 1.1.1.44). Catalysed by 6-phosphogluconate dehydrogenase: BT0561. Alternatively: 6-Phospho-D-gluconate + NAD+ <=> D-Ribulose 5-phosphate + CO2 + NADH + H+ (R10221, EC 1.1.1.343). Catalysed by 6-phosphogluconate dehydrogenase: BT0561.

Pentose phosphate pathway (Pentose phosphate cycle) (module M00004, partly present):
(1) beta-D-Glucose 6-phosphate => D-Glucono-1,5-lactone 6-phosphate. Reaction R02736 (BT0636), as in step 1 of module M00006. Alternatively: Reaction R10907 (BT0636), as in step 1 of module M00006.
(2) D-Glucono-1,5-lactone 6-phosphate => 6-Phospho-D-gluconate. Reaction R02035 (BT0222), as in step 2 of module M00006.
(3) 6-Phospho-D-gluconate => D-Ribulose 5-phosphate. Reaction R01528 (BT0561), as in step 3 of module M00006. Alternatively: Reaction R10221 (BT0561), as in step 3 of module M00006.
(4) D-Ribulose 5-phosphate <=> D-Xylulose 5-phosphate. Reaction R01529. No gene is listed for this step.
(5) From the product of step 3: D-Ribulose 5-phosphate <=> D-Ribose 5-phosphate. D-Ribose 5-phosphate <=> D-Ribulose 5-phosphate (R01056, EC 5.3.1.6). Catalysed by ribose 5-phosphate isomerase A: BT0657.
(6) D-Ribose 5-phosphate + D-Xylulose 5-phosphate <=> Sedoheptulose 7-phosphate + D-Glyceraldehyde 3-phosphate. Reaction R01641. No gene is listed for this step.
(7) Sedoheptulose 7-phosphate + D-Glyceraldehyde 3-phosphate <=> D-Erythrose 4-phosphate + D-Fructose 6-phosphate. Reaction R08575. No gene is listed for this step.
(8) D-Erythrose 4-phosphate + D-Xylulose 5-phosphate <=> D-Fructose 6-phosphate + D-Glyceraldehyde 3-phosphate. Reaction R01067. No gene is listed for this step.
(9) D-Fructose 6-phosphate <=> alpha-D-Glucose 6-phosphate. alpha-D-Glucose 6-phosphate <=> D-Fructose 6-phosphate (R13199, EC 5.3.1.9). Catalysed by glucose-6-phosphate isomerase: BT0730.
(10) alpha-D-Glucose 6-phosphate <=> beta-D-Glucose 6-phosphate (R02739, EC 5.3.1.9). Catalysed by glucose-6-phosphate isomerase: BT0730.

Formaldehyde assimilation, ribulose monophosphate pathway (module M00345, partly present):
(1) D-Ribulose 5-phosphate + Formaldehyde <=> D-arabino-Hex-3-ulose 6-phosphate. Reaction R05338. No gene is listed for this step.
(2) D-arabino-Hex-3-ulose 6-phosphate <=> D-Fructose 6-phosphate. Reaction R05339. No gene is listed for this step.
(3) D-Fructose 6-phosphate => D-Fructose 1,6-bisphosphate. ATP + D-Fructose 6-phosphate <=> ADP + D-Fructose 1,6-bisphosphate (R00756, EC 2.7.1.11). Catalysed by 6-phosphofructokinase 1: BT0727.
(4) D-Fructose 1,6-bisphosphate <=> D-Glyceraldehyde 3-phosphate. D-Fructose 1,6-bisphosphate <=> Glycerone phosphate + D-Glyceraldehyde 3-phosphate (R01068, EC 4.1.2.13). Catalysed by fructose-bisphosphate aldolase, class II: BT0445.

Further reactions:
- D-Ribose 5-phosphate <=> 5-Phospho-alpha-D-ribose 1-diphosphate. ATP + D-Ribose 5-phosphate <=> AMP + 5-Phospho-alpha-D-ribose 1-diphosphate (R01049, EC 2.7.6.1). Catalysed by ribose-phosphate pyrophosphokinase: BT0544.
- D-Fructose 6-phosphate <=> D-Fructose 1,6-bisphosphate. Diphosphate + D-Fructose 6-phosphate <=> Orthophosphate + D-Fructose 1,6-bisphosphate (R00764, EC 2.7.1.90). Catalysed by diphosphate-dependent phosphofructokinase: BT0020.
- alpha-D-Glucose 6-phosphate <=> beta-D-Fructose 6-phosphate (R02740, EC 5.3.1.9). Catalysed by glucose-6-phosphate isomerase: BT0730.
- alpha-D-Ribose 1-phosphate <=> D-Ribose 5-phosphate (R01057, EC 5.4.2.2). Catalysed by phosphoglucomutase: BT0004.

Modules complete in this genome:
- PRPP biosynthesis, ribose-5P => PRPP (M00005)
- Pentose phosphate pathway, oxidative phase, glucose-6P => ribulose-5P (M00006)
